L-methionine biosynthesis via salvage pathway in Pseudodesulfovibrio alkaliphilus

Class: Amino-acid biosynthesis. Proteins placed by automatic annotation (unreviewed entries).

Sub-pathway: L-methionine from S-methyl-5-thio-alpha-D-ribose 1-phosphate
Step 1 of 6: S-methyl-5-thioribose-1-phosphate isomerase (EC 5.3.1.23). Genes: mtnA (GKC30_00130, A0A7K1KIZ2)
  5-(methylsulfanyl)-alpha-D-ribose 1-phosphate = 5-(methylsulfanyl)-D-ribulose 1-phosphate [RHEA:19989]
